chorismate biosynthesis from 3-dehydroquinate

Organism: Zea mays CML52
Source: MaizeGDB_E2P2_CML52 E2P2 pathway table (computationally predicted pathway/genome database)

Identifier: PWY-6163
Pathway class: Chorismate Biosynthesis
Linked pathways: 3-dehydroquinate -> 3-dehydroquinate biosynthesis I
Evidence in the reference record: experimental

Summary (from the reference record of this pathway):
Background In this pathway chorismate is synthesized from 3-dehydroquinate. The pathway is found in prokaryotes (both bacteria and archaea) and several eukaryotes, including ascomycete fungi, apicomplexans, plants and algae [PMID 16963634]. However, it's starting point, 3-dehydroquinate, can be synthesized in different routes. In most microorganisms it is synthesized from D-erythrose 4-phosphate (see 3-dehydroquinate biosynthesis I), but the methanogens of the Euryarchaeota phylum utilize an alternative route [PMID 15182204] (see 3-dehydroquinate biosynthesis II (archaea)). Chorismate is an intermediate in the synthesis of the three aromatic amino acids: L-phenylalanine, L-tyrosine and L-tryptophan. These amino acids serve as substrates in other pathways for secondary metabolites such as alkaloids, flavonoids, lignin, coumarin, indole derivatives and other phenolic compounds [PMID 22296303]. Shikimate is an important intermediate in the chorismate biosynthetic pathway. It was first isolated from Japanese star anise. Shikimate is used for the production of some antiviral drugs used to halt the spread of the flu virus, but as a biosynthetic intermediate, it is usually not found in high concentrations in organisms. Shikimate can be easily harvested from the needles of several species of pine trees, and biosynthetic pathways in Escherichia coli have been enhanced to obtain sufficient amounts of the metabolite for commercial use. About this Pathway 3-deoxy-d-arabino-heptulosonate 7-phosphate synthase (DAHP synthase) catalyzes the condensation of phosphoenolpyruvate and D-erythrose 4-phosphate to form 3-deoxy-D-arabino-heptulosonate 7-phosphate (DAHP). It is a crucial enzyme that controls flux through the chorismate pathway in plants [PMID 22296303]. Three different isoforms of the enzyme encoded by aroF, aroG and aroH are expressed in Escherichia coli and these enzymes are subject to feedback inhibition by the aromatic amino acids produced [PMID 4884590]. 3-dehydroquinate synthase catalyzes the transformation of DAHP to 3-dehydroquinate (DHQ). While this reaction requires NAD as a cofactor, there is no net use of NAD as the reaction regenerates it. 3-dehydroquinate dehydratase hydrolyzes DHQ to 3-dehydroshikimate which is subsequently reduced to shikimate by shikimate dehydrogenase. Shikimate kinase catalyzes the fifth reaction in chorismate biosynthesis. The kinase forms a complex with the bifunctional DAHP synthase-chorismate mutase enzyme. The complex may serve as a regulatory unit [PMID 170268]. 5-enolpyruvoylshikimate-3-phosphate synthase catalyzes the penultimate step in chorismate biosynthesis. The synthase is activated by ammonium ions and exhibits allosteric behavior. Glyphosate (N-phosphonomethyl glycine) acts as a competitive inhibitor with respect to PEP and as a partial uncompetitive inhibitor with respect to shikimate 3-P [PMID 3111378, 7744055, 7589547]. Chorismate synthase acts in the shikimate pathway. It catalyses the conversion of 5-enolpyruvylshikimate 3-phosphate into chorismate, the key branch-point intermediate in aromatic biosynthesis.

Steps:
1. 3-dehydroquinate => H2O + 3-dehydroshikimate (EC 4.2.1.10; 3-DEHYDROQUINATE-DEHYDRATASE-RXN)
   no enzyme is linked to this step in the database
2. H+ + 3-dehydroshikimate + NADPH => shikimate + NADP+ (EC 1.1.1.25; SHIKIMATE-5-DEHYDROGENASE-RXN)
   enzyme: shikimate dehydrogenase (NADP(+)), encoded by Zm00019ab126670, Zm00019ab131230, Zm00019ab396930
3. shikimate + ATP => H+ + shikimate 3-phosphate + ADP (EC 2.7.1.71; SHIKIMATE-KINASE-RXN)
   enzyme: shikimate kinase, encoded by Zm00019ab066960, Zm00019ab184410, Zm00019ab244590
4. shikimate 3-phosphate + phosphoenolpyruvate => 5-enolpyruvoyl-shikimate 3-phosphate + phosphate (EC 2.5.1.19; 2.5.1.19-RXN)
   enzyme: 3-phosphoshikimate 1-carboxyvinyltransferase, encoded by Zm00019ab365400
5. 5-enolpyruvoyl-shikimate 3-phosphate => phosphate + chorismate (EC 4.2.3.5; CHORISMATE-SYNTHASE-RXN)
   enzyme: chorismate synthase, encoded by Zm00019ab011530, Zm00019ab384760

Genes (9): Zm00019ab126670, Zm00019ab131230, Zm00019ab396930, Zm00019ab066960, Zm00019ab184410, Zm00019ab244590, Zm00019ab365400, Zm00019ab011530, Zm00019ab384760
